One subsystem of EMBL GEMs Azorhizobium caulinodans ORS 571, a genome-scale metabolic model of Azorhizobium caulinodans ORS 571: 4 reactions and 7 genes.
The model file names no subsystems; reactions are grouped by the subsystem or pathway that their identifiers have in BiGG, VMH, KEGG or MetaCyc, so a group may be only a fragment of its pathway.

1. Menaquinone:FAD oxidoreductase
   FADH2 + Menaquinone 8 => FAD + Menaquinol 8  (cytosol)
   Genes: WP_012169708.1 and WP_012171970.1 and WP_012171971.1

2. Hydrogenase (menaquinone8: 2 protons)
   2 H+ [cytosol] + H2 [cytosol] + Menaquinone 8 [cytosol] => Menaquinol 8 [cytosol] + 2 H+ [extracellular space]
   Genes: WP_012169129.1 and WP_012169130.1 and WP_012169131.1

3. NAD:FAD oxidoreductase
   FADH2 + 2 NAD+ + Ferredoxin (reduced form 4:2) <=> FAD + 2 NADH + Ferredoxin (oxidized form 4:2)  (cytosol)
   Genes: WP_012171970.1 and WP_012171971.1

4. NADH dehydrogenase
   3 H+ [cytosol] + NADH [cytosol] + Ubiquinone [cytosol] => NAD+ [cytosol] + 2 H+ [extracellular space] + Ubiquinol [cytosol]
   Genes: WP_012168652.1

Subsystem: Energy Metabolism